7,8-dihydroneopterin triphosphate biosynthesis in Desulfomicrobium baculatum DSM 4028

Class: Cofactor biosynthesis. Proteins placed by automatic annotation (unreviewed entries).

Sub-pathway: 7,8-dihydroneopterin triphosphate from GTP
Step 1 of 1: GTP cyclohydrolase I (EC 3.5.4.16). Genes: folE2 (Dbac_3230, C7LXR9)
  GTP + H2O = 7,8-dihydroneopterin 3'-triphosphate + formate + H(+) [RHEA:17473]
